# O-Antigen repeat unit biosynthesis - Staphylococcus muscae
KEGG pathway smus00542
Organism: Staphylococcus muscae (Prokaryotes > Bacteria > Bacilli > Staphylococcus)
Projected from a reference pathway through KEGG orthologs, so not all of it need apply to this organism.
Only part of this genome's gene assignments is listed here.
Class: Metabolism > Glycan biosynthesis and metabolism

[Genes]
  C7J88_09150: undecaprenyl/decaprenyl-phosphate alpha-N-acetylglucosaminyl 1-phosphate transferase [K02851; EC 2.7.8.33, 2.7.8.35]
